# Viral life cycle - HIV-1 - Polynucleobacter paneuropaeus
KEGG pathway poh03250
Organism: Polynucleobacter paneuropaeus (Prokaryotes > Bacteria > Betaproteobacteria > Polynucleobacter)
Projected from a reference pathway through KEGG orthologs, so not all of it need apply to this organism.
Class: Genetic Information Processing > Information processing in viruses

## Genes
DPM16_03740: peptidyl-prolyl cis-trans isomerase [K03767; EC 5.2.1.8]
